Selenocysteinyl-tRNA(Sec) biosynthesis in Bradyrhizobium cytisi

Class: Aminoacyl-tRNA biosynthesis. Proteins placed by automatic annotation (unreviewed entries).

Sub-pathway: L-seryl-tRNA(Sec) from L-serine and tRNA(Sec)
Step 1 of 1: serine--tRNA ligase (EC 6.1.1.11). Genes: serS (FXB38_25995, A0A5S4WJ49)
  tRNA(Ser) + L-serine + ATP = L-seryl-tRNA(Ser) + AMP + diphosphate + H(+) [RHEA:12292]
  tRNA(Sec) + L-serine + ATP = L-seryl-tRNA(Sec) + AMP + diphosphate + H(+) [RHEA:42580]
